Organism: Devosia soli. Proteins placed by automatic annotation (unreviewed entries).

Member: long-chain-acyl-CoA dehydrogenase (EC 1.3.8.8); medium-chain acyl-CoA dehydrogenase (EC 1.3.8.7). Genes: fadE (VW35_15600, A0A0F5L4R2)
  a long-chain 2,3-saturated fatty acyl-CoA + oxidized [electron-transfer flavoprotein] + H(+) = a long-chain (2E)-enoyl-CoA + reduced [electron-transfer flavoprotein] [RHEA:17721]
  a medium-chain 2,3-saturated fatty acyl-CoA + oxidized [electron-transfer flavoprotein] + H(+) = a medium-chain (2E)-enoyl-CoA + reduced [electron-transfer flavoprotein] [RHEA:14477]
Member: 3-hydroxyacyl-CoA dehydrogenase (EC 1.1.1.35). Genes: VW35_15605 (A0A0F5L6A8)
  a (3S)-3-hydroxyacyl-CoA + NAD(+) = a 3-oxoacyl-CoA + NADH + H(+) [RHEA:22432]

Pathway: fatty acid beta-oxidation (lipid metabolism) in Devosia soli.
